# Protein translocation > chloroplast > thylakoid membrane SRP insertion system > TIC-to-SRP handover factor (LTD)

Organism: Schrenkiella parvula
Source: MapMan bin assignment (PLAZA 5.0)

Genes assigned to this bin (2):
- Sp1g37640
- Sp3g18550

Identifier: 23.1.7.1
Parent bin: Protein translocation > chloroplast > thylakoid membrane SRP insertion system
